Transport, extracellular in Gordonia bronchialis DSM 43247
Subsystem of EMBL GEMs Gordonia bronchialis DSM 43247, a genome-scale metabolic model of Gordonia bronchialis DSM 43247. It holds 30 reactions and 19 genes.
The model file names no subsystems; reactions are grouped by the subsystem or pathway that their identifiers have in BiGG, VMH, KEGG or MetaCyc, so a group may be only a fragment of its pathway.

reaction | equation | compartment | EC | gene rule | PMID
ACALDt: Acetaldehyde reversible transport | Acetaldehyde [extracellular space] <-> Acetaldehyde [cytosol] | several | - | none (spontaneous) | -
ACNAMt2: N-acetylneuraminate proton symport | N-Acetylneuraminate [extracellular space] + H+ [extracellular space] -> N-Acetylneuraminate [cytosol] + H+ [cytosol] | several | - | WP_012835748.1 | -
ARGt2r: L arganine reversible transport via proton symport | L-Arginine [extracellular space] + H+ [extracellular space] -> L-Arginine [cytosol] + H+ [cytosol] | several | - | WP_012835339.1 | -
ARGt5r: ARGtiDF | L-Arginine [extracellular space] <-> L-Arginine [cytosol] | several | - | WP_012835473.1 | -
BUTt2r: Butyrate transport via proton symport, reversible | Butyrate (n-C4:0) [extracellular space] + H+ [extracellular space] <-> Butyrate (n-C4:0) [cytosol] + H+ [cytosol] | several | - | - | -
BZt: Benzoate transport (diffusion) | Benzoate [extracellular space] <-> Benzoate [cytosol] | several | - | none (spontaneous) | -
CHLt2: Choline transport via proton symport | Choline [extracellular space] + H+ [extracellular space] <-> Choline [cytosol] + H+ [cytosol] | several | - | - | -
CO2t: CO2 transporter via diffusion | CO2 [extracellular space] <-> CO2 [cytosol] | several | - | none (spontaneous) | -
D_LACt2: D lactate transport via proton symport | H+ [extracellular space] + D-Lactate [extracellular space] <-> H+ [cytosol] + D-Lactate [cytosol] | several | - | WP_012834625.1 | -
DRIBabc: Deoxyribose transport via ABC system | ATP [cytosol] + H2O [cytosol] + Deoxyribose [extracellular space] -> ADP [cytosol] + H+ [cytosol] + Phosphate [cytosol] + Deoxyribose [cytosol] | several | - | - | -
GLYCLTt2r: Glycolate transport via proton symport, reversible | Glycolate [extracellular space] + H+ [extracellular space] <-> Glycolate [cytosol] + H+ [cytosol] | several | - | WP_012834625.1 | -
GUAt2r: Guanine reversible transport via proton symport | Guanine [extracellular space] + H+ [extracellular space] -> Guanine [cytosol] + H+ [cytosol] | several | - | WP_085950400.1 | -
H2Ot: H2O transport via diffusion | H2O [extracellular space] <-> H2O [cytosol] | several | - | WP_012832237.1 (can also be spontaneous) | -
H2St | Hydrogen sulfide [extracellular space] <-> Hydrogen sulfide [cytosol] | several | - | none (spontaneous) | -
HXANt2r: Hypoxanthine reversible transport via proton symport | H+ [extracellular space] + Hypoxanthine [extracellular space] -> H+ [cytosol] + Hypoxanthine [cytosol] | several | - | WP_085950400.1 | -
Kt2r: Potassium reversible transport  via proton symport | H+ [extracellular space] + Potassium [extracellular space] -> H+ [cytosol] + Potassium [cytosol] | several | - | WP_012835889.1 or WP_012836292.1 or (WP_012835889.1 and WP_052298318.1) | -
L_LACt2r: L lactate reversible transport via proton symport | H+ [extracellular space] + L-Lactate [extracellular space] <-> H+ [cytosol] + L-Lactate [cytosol] | several | - | WP_012834625.1 | -
LYSt2r: L lysine reversible transport via proton symport | H+ [extracellular space] + L-Lysine [extracellular space] -> H+ [cytosol] + L-Lysine [cytosol] | several | - | WP_012834491.1 | -
LYSt5r: LYStiDF | L-Lysine [extracellular space] <-> L-Lysine [cytosol] | several | - | WP_012835473.1 | -
NAt3_1: Sodium proton antiporter  HNA is 11 | Sodium [cytosol] + H+ [extracellular space] -> H+ [cytosol] + Sodium [extracellular space] | several | - | WP_012832238.1 or WP_012832581.1 or WP_012832582.1 or WP_041919699.1 | -
NH4t: Ammonia reversible transport | Ammonium [extracellular space] <-> Ammonium [cytosol] | several | - | WP_012833888.1 (can also be spontaneous) | -
NOt: NO transport (diffusion) | Nitric oxide [extracellular space] <-> Nitric oxide [cytosol] | several | - | - | -
O2t: O2 transport  diffusion | O2 [extracellular space] <-> O2 [cytosol] | several | - | none (spontaneous) | -
ORNt: Ornithine transport via diffusion | Ornithine [extracellular space] <-> Ornithine [cytosol] | several | - | WP_012835473.1 | -
PNTOt2: Pantothenate reversible transport via proton symport | H+ [extracellular space] + (R)-Pantothenate [extracellular space] <-> H+ [cytosol] + (R)-Pantothenate [cytosol] | several | - | WP_012832603.1 | -
PROt2r: L proline reversible transport via proton symport | H+ [extracellular space] + L-Proline [extracellular space] <-> H+ [cytosol] + L-Proline [cytosol] | several | - | WP_012835748.1 | -
SO4t4_2: SO4t4 2 | 2 Sodium [extracellular space] + Sulfate [extracellular space] -> 2 Sodium [cytosol] + Sulfate [cytosol] | several | - | WP_012833380.1 | -
SPMDt3: Spermidine transport out via proton antiport | Spermidine [cytosol] + H+ [extracellular space] -> H+ [cytosol] + Spermidine [extracellular space] | several | - | WP_012833328.1 | -
SUCCt2r: Succinate transport via proton symport | H+ [extracellular space] + Succinate [extracellular space] <-> H+ [cytosol] + Succinate [cytosol] | several | - | WP_012833845.1 | -
URIt4: Uridine transport in via sodium symport | Sodium [extracellular space] + Uridine [extracellular space] -> Sodium [cytosol] + Uridine [cytosol] | several | - | - | -